L-tryptophan degradation to 2-amino-3-carboxymuconate semialdehyde

Organism: Zea mays CML228
Source: MaizeGDB_E2P2_CML228 E2P2 pathway table (computationally predicted pathway/genome database)

Reaction steps:
1. L-tryptophan + dioxygen => N-Formyl-L-kynurenine (EC 1.13.11.11, 1.13.11.52; RXN-8665)
   no enzyme is linked to this step in the database
2. N-Formyl-L-kynurenine + H2O => L-kynurenine + formate + H+ (EC 3.5.1.9; ARYLFORMAMIDASE-RXN)
   enzyme: arylformamidase, encoded by Zm00022ab209160, Zm00022ab237860, Zm00022ab312740
3. L-kynurenine + dioxygen + NADPH + H+ => 3-hydroxy-L-kynurenine + H2O + NADP+ (EC 1.14.13.9; KYNURENINE-3-MONOOXYGENASE-RXN)
   no enzyme is linked to this step in the database
4. 3-hydroxy-L-kynurenine + H2O => H+ + 3-hydroxyanthranilate + L-alanine (EC 3.7.1.3; 3-HYDROXY-KYNURENINASE-RXN)
   no enzyme is linked to this step in the database
5. 3-hydroxyanthranilate + dioxygen => H+ + 2-amino-3-carboxymuconate-6-semialdehyde (EC 1.13.11.6; 1.13.11.6-RXN)
   no enzyme is linked to this step in the database

Genes (3): Zm00022ab209160, Zm00022ab237860, Zm00022ab312740

Identifier: PWY-5651
Pathway class: L-tryptophan Degradation
Linked pathways: 2-amino-3-carboxymuconate-6-semialdehyde -> NAD biosynthesis from 2-amino-3-carboxymuconate semialdehyde
Evidence in the reference record: computational

Summary (from the reference record of this pathway):
This upstream portion of tryptophan degradation is found in many eukaryotes (iincluding all metazoa) and some prokaryotes. The compound aminocarboxymuconate semialdehyde, at which this pathway ends, is a branching point: it can be processed via 2-oxoadipate to be completely degraded to acetyl-CoA and ammonia, it can be channeled to form quinolinate, a precursor for NAD, or, as is the case in certain bacteria, it can be degraded via 2-ketopentenoate.

In mammals this pathway occurs in the cytoplasm.
